Organism: Streptomyces populi. Proteins placed by automatic annotation (unreviewed entries).

Sub-pathway: chorismate from D-erythrose 4-phosphate and phosphoenolpyruvate
Step 1 of 7: 3-deoxy-7-phosphoheptulonate synthase (EC 2.5.1.54). Genes: CW362_26745 (A0A2I0SJ97)
  D-erythrose 4-phosphate + phosphoenolpyruvate + H2O = 7-phospho-2-dehydro-3-deoxy-D-arabino-heptonate + phosphate [RHEA:14717]
Step 2 of 7: 3-dehydroquinate synthase (EC 4.2.3.4). Genes: aroB (CW362_03175, A0A2I0SWP3)
  7-phospho-2-dehydro-3-deoxy-D-arabino-heptonate = 3-dehydroquinate + phosphate [RHEA:21968]
Step 3 of 7: 3-dehydroquinate dehydratase (EC 4.2.1.10). Genes: aroQ (CW362_41470, A0A2I0SBC6)
  3-dehydroquinate = 3-dehydroshikimate + H2O [RHEA:21096]
Step 5 of 7: shikimate kinase (EC 2.7.1.71). Genes: aroK (CW362_03180, A0A2I0SX12)
  shikimate + ATP = 3-phosphoshikimate + ADP + H(+) [RHEA:13121]
Step 6 of 7: 3-phosphoshikimate 1-carboxyvinyltransferase (EC 2.5.1.19). Genes: aroA (CW362_27195, A0A2I0SJ40), aroA (CW362_04770, A0A2I0SWF4)
  3-phosphoshikimate + phosphoenolpyruvate = 5-O-(1-carboxyvinyl)-3-phosphoshikimate + phosphate [RHEA:21256]
Step 7 of 7: chorismate synthase (EC 4.2.3.5). Genes: aroC (CW362_03185, A0A2I0SWJ1)
  5-O-(1-carboxyvinyl)-3-phosphoshikimate = chorismate + phosphate [RHEA:21020]

Pathway: chorismate biosynthesis (metabolic intermediate biosynthesis) in Streptomyces populi.
